One subsystem of EMBL GEMs Fictibacillus enclensis NIO 1003, a genome-scale metabolic model of Fictibacillus enclensis NIO 1003: 5 reactions and 4 genes.
The model file names no subsystems; reactions are grouped by the subsystem or pathway that their identifiers have in BiGG, VMH, KEGG or MetaCyc, so a group may be only a fragment of its pathway.

- Allantoin + H2O → Allantoate + H+ in the cytosol. Allantoinase (EC 3.5.2.5), encoded by WP_061968605.1 or WP_061974303.1.
- Menaquinol 8 [cytosol] + Nitrate [periplasm] → Menaquinone 8 [cytosol] + H2O [periplasm] + Nitrite [periplasm]. Nitrate reductase (Menaquinol-8) (periplasm) (EC 1.7.99.4), no gene assigned.
- NADH + 2 Nitric oxide + 2 O2 → H+ + NAD+ + 2 Nitrate in the cytosol. Nitric oxide dioxygenase (EC 1.14.12.17), encoded by WP_061968912.1 or WP_061973000.1.
- NADPH + 2 Nitric oxide + 2 O2 → H+ + NADP+ + 2 Nitrate in the cytosol. Nitric oxide dioxygenase (EC 1.14.12.17), encoded by WP_061968912.1 or WP_061973000.1.
- Oxalureate + Phosphate → Carbamoyl phosphate + Oxamate in the cytosol. Oxamate transcarbamoylase (EC 2.1.3.5), no gene assigned.

Subsystem: Nitrogen metabolism